A KEGG organism pathway
Organism: Trichoplax adhaerens (placozoan) (Eukaryotes > Animals > other Eumetazoa > Placozoans)
Projected from a reference pathway through KEGG orthologs, so not all of it need apply to this organism.

## Reaction sequence 1
Step 1: Palmitoyl-CoA => trans-Hexadec-2-enoyl-CoA. Palmitoyl-CoA + FAD <=> trans-Hexadec-2-enoyl-CoA + FADH2 (R01279, EC 1.3.3.6, 1.3.8.9). Catalysed by acyl-CoA oxidase: TRIADDRAFT_18987, TRIADDRAFT_27529, TRIADDRAFT_27680, TRIADDRAFT_28074, TRIADDRAFT_34272, TRIADDRAFT_38001, TRIADDRAFT_61073, TRIADDRAFT_64114; very long chain acyl-CoA dehydrogenase: TRIADDRAFT_20833, TRIADDRAFT_23854, TRIADDRAFT_30874, TRIADDRAFT_31731, TRIADDRAFT_31757, TRIADDRAFT_31810, TRIADDRAFT_34622.
Step 2: trans-Hexadec-2-enoyl-CoA <=> (S)-3-Hydroxyhexadecanoyl-CoA. (S)-3-Hydroxyhexadecanoyl-CoA <=> trans-Hexadec-2-enoyl-CoA + H2O (R04738, EC 4.2.1.17). Catalysed by enoyl-CoA hydratase: TRIADDRAFT_52223; enoyl-CoA hydratase / 3-hydroxyacyl-CoA dehydrogenase / 3,2-trans-enoyl-CoA isomerase: TRIADDRAFT_63801; enoyl-CoA hydratase / long-chain 3-hydroxyacyl-CoA dehydrogenase: TRIADDRAFT_58079.
Step 3: (S)-3-Hydroxyhexadecanoyl-CoA <=> 3-Oxopalmitoyl-CoA. (S)-3-Hydroxyhexadecanoyl-CoA + NAD+ <=> 3-Oxopalmitoyl-CoA + NADH + H+ (R04737, EC 1.1.1.211, 1.1.1.35). Catalysed by enoyl-CoA hydratase / 3-hydroxyacyl-CoA dehydrogenase / 3,2-trans-enoyl-CoA isomerase: TRIADDRAFT_63801; enoyl-CoA hydratase / long-chain 3-hydroxyacyl-CoA dehydrogenase: TRIADDRAFT_58079.
Step 4: 3-Oxopalmitoyl-CoA <=> Tetradecanoyl-CoA + Acetyl-CoA. Tetradecanoyl-CoA + Acetyl-CoA <=> CoA + 3-Oxopalmitoyl-CoA (R03991, EC 2.3.1.16). Catalysed by acetyl-CoA acyltransferase 2: TRIADDRAFT_19473; acetyl-CoA acyltransferase: TRIADDRAFT_50073; acetyl-CoA acyltransferase 1: TRIADDRAFT_37427.
Step 5: Tetradecanoyl-CoA => trans-Tetradec-2-enoyl-CoA. Tetradecanoyl-CoA + FAD <=> trans-Tetradec-2-enoyl-CoA + FADH2 (R03990, EC 1.3.3.6, 1.3.8.9). Catalysed by acyl-CoA oxidase: TRIADDRAFT_18987, TRIADDRAFT_27529, TRIADDRAFT_27680, TRIADDRAFT_28074, TRIADDRAFT_34272, TRIADDRAFT_38001, TRIADDRAFT_61073, TRIADDRAFT_64114; very long chain acyl-CoA dehydrogenase: TRIADDRAFT_20833, TRIADDRAFT_23854, TRIADDRAFT_30874, TRIADDRAFT_31731, TRIADDRAFT_31757, TRIADDRAFT_31810, TRIADDRAFT_34622.
Step 6: trans-Tetradec-2-enoyl-CoA <=> (S)-3-Hydroxytetradecanoyl-CoA. (S)-3-Hydroxytetradecanoyl-CoA <=> trans-Tetradec-2-enoyl-CoA + H2O (R04740, EC 4.2.1.17). Catalysed by enoyl-CoA hydratase: TRIADDRAFT_52223; enoyl-CoA hydratase / 3-hydroxyacyl-CoA dehydrogenase / 3,2-trans-enoyl-CoA isomerase: TRIADDRAFT_63801; enoyl-CoA hydratase / long-chain 3-hydroxyacyl-CoA dehydrogenase: TRIADDRAFT_58079.
Step 7: (S)-3-Hydroxytetradecanoyl-CoA <=> 3-Oxotetradecanoyl-CoA. (S)-3-Hydroxytetradecanoyl-CoA + NAD+ <=> 3-Oxotetradecanoyl-CoA + NADH (R04739, EC 1.1.1.211, 1.1.1.35). Catalysed by enoyl-CoA hydratase / 3-hydroxyacyl-CoA dehydrogenase / 3,2-trans-enoyl-CoA isomerase: TRIADDRAFT_63801; enoyl-CoA hydratase / long-chain 3-hydroxyacyl-CoA dehydrogenase: TRIADDRAFT_58079.
Step 8: 3-Oxotetradecanoyl-CoA <=> Lauroyl-CoA + Acetyl-CoA. Lauroyl-CoA + Acetyl-CoA <=> CoA + 3-Oxotetradecanoyl-CoA (R03858, EC 2.3.1.16). Catalysed by acetyl-CoA acyltransferase 2: TRIADDRAFT_19473; acetyl-CoA acyltransferase: TRIADDRAFT_50073; acetyl-CoA acyltransferase 1: TRIADDRAFT_37427.
Step 9: Lauroyl-CoA => 2-trans-Dodecenoyl-CoA. Lauroyl-CoA + FAD <=> 2-trans-Dodecenoyl-CoA + FADH2 (R03857, EC 1.3.3.6). Catalysed by acyl-CoA oxidase: TRIADDRAFT_18987, TRIADDRAFT_27529, TRIADDRAFT_27680, TRIADDRAFT_28074, TRIADDRAFT_34272, TRIADDRAFT_38001, TRIADDRAFT_61073, TRIADDRAFT_64114.
Step 10: 2-trans-Dodecenoyl-CoA <=> (S)-3-Hydroxydodecanoyl-CoA. (S)-3-Hydroxydodecanoyl-CoA <=> 2-trans-Dodecenoyl-CoA + H2O (R04170, EC 4.2.1.17). Catalysed by enoyl-CoA hydratase: TRIADDRAFT_52223; enoyl-CoA hydratase / 3-hydroxyacyl-CoA dehydrogenase / 3,2-trans-enoyl-CoA isomerase: TRIADDRAFT_63801; enoyl-CoA hydratase / long-chain 3-hydroxyacyl-CoA dehydrogenase: TRIADDRAFT_58079.
Step 11: (S)-3-Hydroxydodecanoyl-CoA <=> 3-Oxododecanoyl-CoA. (S)-3-Hydroxydodecanoyl-CoA + NAD+ <=> 3-Oxododecanoyl-CoA + NADH + H+ (R04741, EC 1.1.1.211, 1.1.1.35). Catalysed by enoyl-CoA hydratase / 3-hydroxyacyl-CoA dehydrogenase / 3,2-trans-enoyl-CoA isomerase: TRIADDRAFT_63801; enoyl-CoA hydratase / long-chain 3-hydroxyacyl-CoA dehydrogenase: TRIADDRAFT_58079.
Step 12: 3-Oxododecanoyl-CoA <=> Decanoyl-CoA + Acetyl-CoA. Decanoyl-CoA + Acetyl-CoA <=> CoA + 3-Oxododecanoyl-CoA (R04742, EC 2.3.1.16). Catalysed by acetyl-CoA acyltransferase 2: TRIADDRAFT_19473; acetyl-CoA acyltransferase: TRIADDRAFT_50073; acetyl-CoA acyltransferase 1: TRIADDRAFT_37427.
Step 13: Decanoyl-CoA => trans-Dec-2-enoyl-CoA. Decanoyl-CoA + FAD <=> trans-Dec-2-enoyl-CoA + FADH2 (R04754, EC 1.3.3.6). Catalysed by acyl-CoA oxidase: TRIADDRAFT_18987, TRIADDRAFT_27529, TRIADDRAFT_27680, TRIADDRAFT_28074, TRIADDRAFT_34272, TRIADDRAFT_38001, TRIADDRAFT_61073, TRIADDRAFT_64114.
Step 14: trans-Dec-2-enoyl-CoA <=> (S)-Hydroxydecanoyl-CoA. (S)-Hydroxydecanoyl-CoA <=> trans-Dec-2-enoyl-CoA + H2O (R04744, EC 4.2.1.17). Catalysed by enoyl-CoA hydratase: TRIADDRAFT_52223; enoyl-CoA hydratase / 3-hydroxyacyl-CoA dehydrogenase / 3,2-trans-enoyl-CoA isomerase: TRIADDRAFT_63801; enoyl-CoA hydratase / long-chain 3-hydroxyacyl-CoA dehydrogenase: TRIADDRAFT_58079.
Step 15: (S)-Hydroxydecanoyl-CoA <=> 3-Oxodecanoyl-CoA. (S)-Hydroxydecanoyl-CoA + NAD+ <=> 3-Oxodecanoyl-CoA + NADH + H+ (R04743, EC 1.1.1.211, 1.1.1.35). Catalysed by enoyl-CoA hydratase / 3-hydroxyacyl-CoA dehydrogenase / 3,2-trans-enoyl-CoA isomerase: TRIADDRAFT_63801; enoyl-CoA hydratase / long-chain 3-hydroxyacyl-CoA dehydrogenase: TRIADDRAFT_58079.
Step 16: 3-Oxodecanoyl-CoA <=> Octanoyl-CoA + Acetyl-CoA. Octanoyl-CoA + Acetyl-CoA <=> CoA + 3-Oxodecanoyl-CoA (R03778, EC 2.3.1.16). Catalysed by acetyl-CoA acyltransferase 2: TRIADDRAFT_19473; acetyl-CoA acyltransferase: TRIADDRAFT_50073; acetyl-CoA acyltransferase 1: TRIADDRAFT_37427.
Step 17: Octanoyl-CoA => trans-Oct-2-enoyl-CoA. Octanoyl-CoA + FAD <=> trans-Oct-2-enoyl-CoA + FADH2 (R03777, EC 1.3.3.6). Catalysed by acyl-CoA oxidase: TRIADDRAFT_18987, TRIADDRAFT_27529, TRIADDRAFT_27680, TRIADDRAFT_28074, TRIADDRAFT_34272, TRIADDRAFT_38001, TRIADDRAFT_61073, TRIADDRAFT_64114.
Step 18: trans-Oct-2-enoyl-CoA <=> (S)-3-Hydroxyoctanoyl-CoA. (S)-3-Hydroxyoctanoyl-CoA <=> trans-Oct-2-enoyl-CoA + H2O (R04746, EC 4.2.1.17). Catalysed by enoyl-CoA hydratase: TRIADDRAFT_52223; enoyl-CoA hydratase / 3-hydroxyacyl-CoA dehydrogenase / 3,2-trans-enoyl-CoA isomerase: TRIADDRAFT_63801; enoyl-CoA hydratase / long-chain 3-hydroxyacyl-CoA dehydrogenase: TRIADDRAFT_58079.
Step 19: (S)-3-Hydroxyoctanoyl-CoA <=> 3-Oxooctanoyl-CoA. (S)-3-Hydroxyoctanoyl-CoA + NAD+ <=> 3-Oxooctanoyl-CoA + NADH + H+ (R04745, EC 1.1.1.211, 1.1.1.35). Catalysed by enoyl-CoA hydratase / 3-hydroxyacyl-CoA dehydrogenase / 3,2-trans-enoyl-CoA isomerase: TRIADDRAFT_63801; enoyl-CoA hydratase / long-chain 3-hydroxyacyl-CoA dehydrogenase: TRIADDRAFT_58079.
Step 20: 3-Oxooctanoyl-CoA <=> Hexanoyl-CoA + Acetyl-CoA. Hexanoyl-CoA + Acetyl-CoA <=> CoA + 3-Oxooctanoyl-CoA (R04747, EC 2.3.1.16). Catalysed by acetyl-CoA acyltransferase 2: TRIADDRAFT_19473; acetyl-CoA acyltransferase: TRIADDRAFT_50073; acetyl-CoA acyltransferase 1: TRIADDRAFT_37427.
Step 21: Hexanoyl-CoA => trans-Hex-2-enoyl-CoA. Hexanoyl-CoA + FAD <=> trans-Hex-2-enoyl-CoA + FADH2 (R04751, EC 1.3.3.6, 1.3.8.5). Catalysed by acyl-CoA oxidase: TRIADDRAFT_18987, TRIADDRAFT_27529, TRIADDRAFT_27680, TRIADDRAFT_28074, TRIADDRAFT_34272, TRIADDRAFT_38001, TRIADDRAFT_61073, TRIADDRAFT_64114; short-chain 2-methylacyl-CoA dehydrogenase: TRIADDRAFT_19851, TRIADDRAFT_20131, TRIADDRAFT_33900, TRIADDRAFT_58518.
Step 22: trans-Hex-2-enoyl-CoA <=> (S)-Hydroxyhexanoyl-CoA. (S)-Hydroxyhexanoyl-CoA <=> trans-Hex-2-enoyl-CoA + H2O (R04749, EC 4.2.1.17). Catalysed by enoyl-CoA hydratase: TRIADDRAFT_52223; enoyl-CoA hydratase / 3-hydroxyacyl-CoA dehydrogenase / 3,2-trans-enoyl-CoA isomerase: TRIADDRAFT_63801; enoyl-CoA hydratase / long-chain 3-hydroxyacyl-CoA dehydrogenase: TRIADDRAFT_58079.
Step 23: (S)-Hydroxyhexanoyl-CoA <=> 3-Oxohexanoyl-CoA. (S)-Hydroxyhexanoyl-CoA + NAD+ <=> 3-Oxohexanoyl-CoA + NADH + H+ (R04748, EC 1.1.1.211, 1.1.1.35). Catalysed by enoyl-CoA hydratase / 3-hydroxyacyl-CoA dehydrogenase / 3,2-trans-enoyl-CoA isomerase: TRIADDRAFT_63801; enoyl-CoA hydratase / long-chain 3-hydroxyacyl-CoA dehydrogenase: TRIADDRAFT_58079.
Step 24: 3-Oxohexanoyl-CoA <=> Butanoyl-CoA + Acetyl-CoA. Acetyl-CoA + Butanoyl-CoA <=> CoA + 3-Oxohexanoyl-CoA (R01177, EC 2.3.1.16, 2.3.1.9). Catalysed by acetyl-CoA C-acetyltransferase: TRIADDRAFT_60963; acetyl-CoA acyltransferase 2: TRIADDRAFT_19473; acetyl-CoA acyltransferase: TRIADDRAFT_50073; acetyl-CoA acyltransferase 1: TRIADDRAFT_37427.
Step 25: Butanoyl-CoA => Crotonoyl-CoA. Butanoyl-CoA + FAD <=> FADH2 + Crotonoyl-CoA (R01175, EC 1.3.3.6). Catalysed by acyl-CoA oxidase: TRIADDRAFT_18987, TRIADDRAFT_27529, TRIADDRAFT_27680, TRIADDRAFT_28074, TRIADDRAFT_34272, TRIADDRAFT_38001, TRIADDRAFT_61073, TRIADDRAFT_64114; short-chain 2-methylacyl-CoA dehydrogenase: TRIADDRAFT_19851, TRIADDRAFT_20131, TRIADDRAFT_33900, TRIADDRAFT_58518.
Step 26: Crotonoyl-CoA <=> (S)-3-Hydroxybutanoyl-CoA. (S)-3-Hydroxybutanoyl-CoA <=> Crotonoyl-CoA + H2O (R03026, EC 4.2.1.17). Catalysed by enoyl-CoA hydratase: TRIADDRAFT_52223; enoyl-CoA hydratase / 3-hydroxyacyl-CoA dehydrogenase / 3,2-trans-enoyl-CoA isomerase: TRIADDRAFT_63801; enoyl-CoA hydratase / long-chain 3-hydroxyacyl-CoA dehydrogenase: TRIADDRAFT_58079.
Step 27: (S)-3-Hydroxybutanoyl-CoA <=> Acetoacetyl-CoA. (S)-3-Hydroxybutanoyl-CoA + NAD+ <=> Acetoacetyl-CoA + NADH + H+ (R01975, EC 1.1.1.35). Catalysed by enoyl-CoA hydratase / 3-hydroxyacyl-CoA dehydrogenase / 3,2-trans-enoyl-CoA isomerase: TRIADDRAFT_63801.
Step 28: Acetoacetyl-CoA <=> Acetyl-CoA. 2 Acetyl-CoA <=> CoA + Acetoacetyl-CoA (R00238, EC 2.3.1.16, 2.3.1.9). Catalysed by acetyl-CoA C-acetyltransferase: TRIADDRAFT_60963; acetyl-CoA acyltransferase 2: TRIADDRAFT_19473; acetyl-CoA acyltransferase: TRIADDRAFT_50073; acetyl-CoA acyltransferase 1: TRIADDRAFT_37427.

## Further reactions
  Hexadecanoic acid <=> Palmitoyl-CoA. ATP + Hexadecanoic acid + CoA <=> AMP + Palmitoyl-CoA + Diphosphate (R01280, EC 6.2.1.3). Catalysed by long-chain-fatty-acid---CoA ligase: TRIADDRAFT_36885, TRIADDRAFT_50825; long-chain-fatty-acid---CoA ligase: TRIADDRAFT_49993.
  L-Palmitoylcarnitine => Palmitoyl-CoA. Palmitoyl-CoA + L-Carnitine <=> CoA + L-Palmitoylcarnitine (R01923, EC 2.3.1.21). Catalysed by carnitine O-palmitoyltransferase 1, liver isoform: TRIADDRAFT_23733, TRIADDRAFT_55550; carnitine O-palmitoyltransferase 2: TRIADDRAFT_50581.
  Glutaryl-CoA => Crotonoyl-CoA. Glutaryl-CoA + FAD <=> FADH2 + Crotonoyl-CoA + CO2 (R02487, EC 1.3.8.6). Catalysed by glutaryl-CoA dehydrogenase: TRIADDRAFT_63329.
  cis,cis-3,6-Dodecadienoyl-CoA <=> trans,cis-Lauro-2,6-dienoyl-CoA (R04756, EC 5.3.3.8). Catalysed by enoyl-CoA hydratase / 3-hydroxyacyl-CoA dehydrogenase / 3,2-trans-enoyl-CoA isomerase: TRIADDRAFT_63801; Delta3-Delta2-enoyl-CoA isomerase: TRIADDRAFT_31655, TRIADDRAFT_60851.
  Primary alcohol <=> Aldehyde. Primary alcohol + NAD+ <=> Aldehyde + NADH + H+ (R00623, EC 1.1.1.1). Catalysed by S-(hydroxymethyl)glutathione dehydrogenase / alcohol dehydrogenase: TRIADDRAFT_55892; alcohol dehydrogenase, propanol-preferring: TRIADDRAFT_29716.
  Aldehyde <=> Fatty acid. Aldehyde + NAD+ + H2O <=> Fatty acid + NADH + H+ (R00631, EC 1.2.1.3). Catalysed by aldehyde dehydrogenase (NAD+): TRIADDRAFT_23891, TRIADDRAFT_37388, TRIADDRAFT_59449, TRIADDRAFT_62530; aldehyde dehydrogenase family 9 member A1: TRIADDRAFT_21102; aldehyde dehydrogenase family 7 member A1: TRIADDRAFT_35608.

## Compounds on the reference map, across all species
CoA; Acetyl-CoA; Aldehyde; Butanoyl-CoA; Palmitoyl-CoA; Fatty acid; Primary alcohol; Acyl-carrier protein; Hexadecanoic acid; Acetoacetyl-CoA; Reduced rubredoxin; Oxidized rubredoxin; Glutarate; Hexadecanal; Glutaryl-CoA; Long-chain fatty acid; 1-Hexadecanol; Crotonoyl-CoA; (S)-3-Hydroxybutanoyl-CoA; Alkane; Lauroyl-CoA; Octanoyl-CoA; Tetradecanoyl-CoA; L-Palmitoylcarnitine; 2-trans-Dodecenoyl-CoA; omega-Hydroxy fatty acid; (R)-3-Hydroxybutanoyl-CoA; alpha-Hydroxy fatty acid; (S)-3-Hydroxyhexadecanoyl-CoA; 3-Oxopalmitoyl-CoA; (S)-3-Hydroxytetradecanoyl-CoA; 3-Oxotetradecanoyl-CoA; (S)-3-Hydroxydodecanoyl-CoA; 3-Oxododecanoyl-CoA; (S)-Hydroxydecanoyl-CoA; 3-Oxodecanoyl-CoA; (S)-3-Hydroxyoctanoyl-CoA; 3-Oxooctanoyl-CoA; (S)-Hydroxyhexanoyl-CoA; 3-Oxohexanoyl-CoA; Hexanoyl-CoA; trans-Hex-2-enoyl-CoA; trans-Hexadec-2-enoyl-CoA; trans-Tetradec-2-enoyl-CoA; Decanoyl-CoA; trans-Dec-2-enoyl-CoA; trans-Oct-2-enoyl-CoA; trans,cis-Lauro-2,6-dienoyl-CoA; cis,cis-3,6-Dodecadienoyl-CoA; Long-chain acyl-[acyl-carrier protein]

Name of this pathway: Fatty acid degradation - Trichoplax adhaerens (placozoan)
KEGG pathway tad00071
Class: Metabolism > Lipid metabolism

## Modules complete in this genome
  beta-Oxidation, acyl-CoA synthesis (M00086)
  beta-Oxidation (M00087)

## Related pathways
  Citrate cycle (TCA cycle); Fatty acid biosynthesis; Fatty acid elongation; Glycerolipid metabolism; Glyoxylate and dicarboxylate metabolism; Butanoate metabolism
